Photobacterium_phosphoreum_S48_bc43__testmultiplegenomes.RAST.fbamodel (TheMEMOLab/SalmonMicrobialGenomeAtlas_SMGA): Glycerophospholipid metabolism
Organism: Photobacterium phosphoreum
5 reactions and 5 genes.
The model file names no subsystems; reactions are grouped by the subsystem or pathway that their identifiers have in BiGG, VMH, KEGG or MetaCyc, so a group may be only a fragment of its pathway.

1. sn-Glycero-3-phosphocholine glycerophosphohydrolase (rxn00758_c0), EC 3.1.4.2, 3.1.4.46
   H2O + Glycerophosphocholine => H+ + Glycerol-3-phosphate + Choline  (cytosol_0)
   Genes: Photobacterium_phosphoreum_S48_bc43__testmultiplegenomes.RAST.CDS.4553

2. sn-Glycerol-3-phosphate:NADP+ 2-oxidoreductase (rxn00612_c0), EC 1.1.1.94
   NADP + Glycerol-3-phosphate <=> NADPH + H+ + Glycerone-phosphate  (cytosol_0)
   Genes: Photobacterium_phosphoreum_S48_bc43__testmultiplegenomes.RAST.CDS.3379

3. sn-Glycerol-3-phosphate:NAD+ 2-oxidoreductase (rxn00611_c0), EC 1.1.1.8, 1.1.1.94
   NAD + Glycerol-3-phosphate <=> NADH + H+ + Glycerone-phosphate  (cytosol_0)
   Genes: Photobacterium_phosphoreum_S48_bc43__testmultiplegenomes.RAST.CDS.3379

4. sn-Glycerol-3-phosphate:(acceptor) 2-oxidoreductase (rxn00616_c0), EC 1.1.5.3, 1.1.99.5
   FAD + H+ + Glycerol-3-phosphate <=> Glycerone-phosphate + FADH2  (cytosol_0)
   Genes: Photobacterium_phosphoreum_S48_bc43__testmultiplegenomes.RAST.CDS.2294 or Photobacterium_phosphoreum_S48_bc43__testmultiplegenomes.RAST.CDS.2295 or Photobacterium_phosphoreum_S48_bc43__testmultiplegenomes.RAST.CDS.32

5. sn-Glycero-3-phosphoethanolamine glycerophosphohydrolase (rxn01073_c0), EC 3.1.4.2, 3.1.4.46
   H2O + Glycerophosphoethanolamine => H+ + Glycerol-3-phosphate + Aminoethanol  (cytosol_0)
   Genes: Photobacterium_phosphoreum_S48_bc43__testmultiplegenomes.RAST.CDS.4553

Genes: Photobacterium_phosphoreum_S48_bc43__testmultiplegenomes.RAST.CDS.3379, Photobacterium_phosphoreum_S48_bc43__testmultiplegenomes.RAST.CDS.2294, Photobacterium_phosphoreum_S48_bc43__testmultiplegenomes.RAST.CDS.2295, Photobacterium_phosphoreum_S48_bc43__testmultiplegenomes.RAST.CDS.32, Photobacterium_phosphoreum_S48_bc43__testmultiplegenomes.RAST.CDS.4553